AMP biosynthesis via salvage pathway in Agromyces agglutinans

Class: Purine metabolism. Proteins placed by automatic annotation (unreviewed entries).

Sub-pathway: AMP from ADP
Step 1 of 1: adenylate kinase (EC 2.7.4.3). Genes: adk (GE115_15730, A0A6I2FFH1)
  AMP + ATP = 2 ADP [RHEA:12973]

Sub-pathway: AMP from adenine
Step 1 of 1: adenine phosphoribosyltransferase (EC 2.4.2.7). Genes: apt (GE115_05255, A0A6I2F3X3)
  AMP + diphosphate = 5-phospho-alpha-D-ribose 1-diphosphate + adenine [RHEA:16609]
